# Predicted complex DICER1-ILF2
Organism: Homo sapiens
Complex Portal accession: CPX-22491

Components:
- ILF2 (Interleukin enhancer-binding factor 2, UniProt Q12905)
- DICER1 (Endoribonuclease Dicer, UniProt Q9UPY3)

hu.MAP: huMAP3_07712.1
Evidence: machine learning method evidence used in automatic assertion (ECO:0008004)